MLXIPL: predicted functional interactions
Reactome functional interaction network. Organism: Homo sapiens.

- MLXIPL has a predicted functional interaction (classifier score) with NR1H4 (0.89), TRIB1 (0.89).